Oxidoreductases: acting on a peroxide as acceptor (EC 1.11) in the metabolic network seed_Seed220668_1 of Lactiplantibacillus plantarum (strain ATCC BAA-793 / NCIMB 8826 / WCFS1) (Lactobacillus plantarum)

- glutathione:hydrogen-peroxide oxidoreductase (rxn00205): 2 glutathione + H2O2 => glutathione disulfide + 2 H2O [cytoplasm]. Genes: peg.179. EC 1.11.1.9
- hydrogen peroxide reductase (thioredoxin) (rxn09296): H2O2 + Thioredoxin => trdox + 2 H2O [cytoplasm]. Genes: peg.1890 or peg.191 or peg.2791. EC 1.11.1.-
- hydrogen-peroxide:hydrogen-peroxide oxidoreductase (rxn00006): 2 H2O2 => O2 + 2 H2O [cytoplasm]. Genes: peg.2912. EC 1.11.1.6, 1.11.1.21
